A KEGG organism pathway
Organism: Neodiprion virginianus (Eukaryotes > Animals > Insects > Hymenoptera)
Derived from the reference map by orthology, which does not show that the pathway is active here.
Only part of this genome's gene assignments is listed here.

Reaction sequence 1
1) Acyl-CoA + Acetyl-CoA => 3-Oxoacyl-CoA. Acyl-CoA + Acetyl-CoA <=> CoA + 3-Oxoacyl-CoA (R00391, EC 2.3.1.16). Catalysed by acetyl-CoA acyltransferase 2: yip2 (124306297); acetyl-CoA acyltransferase: Mtpbeta (124300159).
2) 3-Oxoacyl-CoA <=> (3S)-3-Hydroxyacyl-CoA. (3S)-3-Hydroxyacyl-CoA + NAD+ <=> 3-Oxoacyl-CoA + NADH + H+ (R01778, EC 1.1.1.211, 1.1.1.35). Catalysed by 3-hydroxyacyl-CoA dehydrogenase: 124310521; enoyl-CoA hydratase / long-chain 3-hydroxyacyl-CoA dehydrogenase: Mtpalpha (124304816).
3) (3S)-3-Hydroxyacyl-CoA <=> trans-2,3-Dehydroacyl-CoA. (3S)-3-Hydroxyacyl-CoA <=> trans-2,3-Dehydroacyl-CoA + H2O (R02685, EC 4.2.1.17). Catalysed by enoyl-CoA hydratase / long-chain 3-hydroxyacyl-CoA dehydrogenase: Mtpalpha.
4) trans-2,3-Dehydroacyl-CoA => Acyl-CoA. Acyl-CoA + NADP+ <=> trans-2,3-Dehydroacyl-CoA + NADPH + H+ (R07162, EC 1.3.1.38). Catalysed by mitochondrial enoyl-[acyl-carrier protein] reductase / trans-2-enoyl-CoA reductase: 124306840.
5) From the substrate of step 1: Butanoyl-CoA + Acetyl-CoA => 3-Oxohexanoyl-CoA. Acetyl-CoA + Butanoyl-CoA <=> CoA + 3-Oxohexanoyl-CoA (R01177, EC 2.3.1.16). Catalysed by acetyl-CoA acyltransferase 2: yip2; acetyl-CoA acyltransferase: Mtpbeta.
6) 3-Oxohexanoyl-CoA <=> (S)-Hydroxyhexanoyl-CoA. (S)-Hydroxyhexanoyl-CoA + NAD+ <=> 3-Oxohexanoyl-CoA + NADH + H+ (R04748, EC 1.1.1.211, 1.1.1.35). Catalysed by 3-hydroxyacyl-CoA dehydrogenase: 124310521; enoyl-CoA hydratase / long-chain 3-hydroxyacyl-CoA dehydrogenase: Mtpalpha.
7) (S)-Hydroxyhexanoyl-CoA <=> trans-Hex-2-enoyl-CoA. (S)-Hydroxyhexanoyl-CoA <=> trans-Hex-2-enoyl-CoA + H2O (R04749, EC 4.2.1.17). Catalysed by enoyl-CoA hydratase / long-chain 3-hydroxyacyl-CoA dehydrogenase: Mtpalpha.
8) trans-Hex-2-enoyl-CoA => Hexanoyl-CoA. trans-Hex-2-enoyl-CoA + NADPH + H+ <=> Hexanoyl-CoA + NADP+ (R06985, EC 1.3.1.38). Catalysed by mitochondrial enoyl-[acyl-carrier protein] reductase / trans-2-enoyl-CoA reductase: 124306840.
9) Hexanoyl-CoA + Acetyl-CoA => 3-Oxooctanoyl-CoA. Hexanoyl-CoA + Acetyl-CoA <=> CoA + 3-Oxooctanoyl-CoA (R04747, EC 2.3.1.16). Catalysed by acetyl-CoA acyltransferase 2: yip2; acetyl-CoA acyltransferase: Mtpbeta.
10) 3-Oxooctanoyl-CoA <=> (S)-3-Hydroxyoctanoyl-CoA. (S)-3-Hydroxyoctanoyl-CoA + NAD+ <=> 3-Oxooctanoyl-CoA + NADH + H+ (R04745, EC 1.1.1.211, 1.1.1.35). Catalysed by 3-hydroxyacyl-CoA dehydrogenase: 124310521; enoyl-CoA hydratase / long-chain 3-hydroxyacyl-CoA dehydrogenase: Mtpalpha.
11) (S)-3-Hydroxyoctanoyl-CoA <=> trans-Oct-2-enoyl-CoA. (S)-3-Hydroxyoctanoyl-CoA <=> trans-Oct-2-enoyl-CoA + H2O (R04746, EC 4.2.1.17). Catalysed by enoyl-CoA hydratase / long-chain 3-hydroxyacyl-CoA dehydrogenase: Mtpalpha.
12) trans-Oct-2-enoyl-CoA => Octanoyl-CoA. Octanoyl-CoA + NADP+ <=> trans-Oct-2-enoyl-CoA + NADPH + H+ (R03776, EC 1.3.1.38). Catalysed by mitochondrial enoyl-[acyl-carrier protein] reductase / trans-2-enoyl-CoA reductase: 124306840.
13) Octanoyl-CoA + Acetyl-CoA => 3-Oxodecanoyl-CoA. Octanoyl-CoA + Acetyl-CoA <=> CoA + 3-Oxodecanoyl-CoA (R03778, EC 2.3.1.16). Catalysed by acetyl-CoA acyltransferase 2: yip2; acetyl-CoA acyltransferase: Mtpbeta.
14) 3-Oxodecanoyl-CoA <=> (S)-Hydroxydecanoyl-CoA. (S)-Hydroxydecanoyl-CoA + NAD+ <=> 3-Oxodecanoyl-CoA + NADH + H+ (R04743, EC 1.1.1.211, 1.1.1.35). Catalysed by 3-hydroxyacyl-CoA dehydrogenase: 124310521; enoyl-CoA hydratase / long-chain 3-hydroxyacyl-CoA dehydrogenase: Mtpalpha.
15) (S)-Hydroxydecanoyl-CoA <=> trans-Dec-2-enoyl-CoA. (S)-Hydroxydecanoyl-CoA <=> trans-Dec-2-enoyl-CoA + H2O (R04744, EC 4.2.1.17). Catalysed by enoyl-CoA hydratase / long-chain 3-hydroxyacyl-CoA dehydrogenase: Mtpalpha.
16) trans-Dec-2-enoyl-CoA => Decanoyl-CoA. Decanoyl-CoA + NADP+ <=> trans-Dec-2-enoyl-CoA + NADPH + H+ (R04753, EC 1.3.1.38). Catalysed by mitochondrial enoyl-[acyl-carrier protein] reductase / trans-2-enoyl-CoA reductase: 124306840.
17) Decanoyl-CoA + Acetyl-CoA => 3-Oxododecanoyl-CoA. Decanoyl-CoA + Acetyl-CoA <=> CoA + 3-Oxododecanoyl-CoA (R04742, EC 2.3.1.16). Catalysed by acetyl-CoA acyltransferase 2: yip2; acetyl-CoA acyltransferase: Mtpbeta.
18) 3-Oxododecanoyl-CoA <=> (S)-3-Hydroxydodecanoyl-CoA. (S)-3-Hydroxydodecanoyl-CoA + NAD+ <=> 3-Oxododecanoyl-CoA + NADH + H+ (R04741, EC 1.1.1.211, 1.1.1.35). Catalysed by 3-hydroxyacyl-CoA dehydrogenase: 124310521; enoyl-CoA hydratase / long-chain 3-hydroxyacyl-CoA dehydrogenase: Mtpalpha.
19) (S)-3-Hydroxydodecanoyl-CoA <=> 2-trans-Dodecenoyl-CoA. (S)-3-Hydroxydodecanoyl-CoA <=> 2-trans-Dodecenoyl-CoA + H2O (R04170, EC 4.2.1.17). Catalysed by enoyl-CoA hydratase / long-chain 3-hydroxyacyl-CoA dehydrogenase: Mtpalpha.
20) 2-trans-Dodecenoyl-CoA => Lauroyl-CoA. Lauroyl-CoA + NADP+ <=> 2-trans-Dodecenoyl-CoA + NADPH + H+ (R03856, EC 1.3.1.38). Catalysed by mitochondrial enoyl-[acyl-carrier protein] reductase / trans-2-enoyl-CoA reductase: 124306840.
21) Lauroyl-CoA + Acetyl-CoA => 3-Oxotetradecanoyl-CoA. Lauroyl-CoA + Acetyl-CoA <=> CoA + 3-Oxotetradecanoyl-CoA (R03858, EC 2.3.1.16). Catalysed by acetyl-CoA acyltransferase 2: yip2; acetyl-CoA acyltransferase: Mtpbeta.
22) 3-Oxotetradecanoyl-CoA <=> (S)-3-Hydroxytetradecanoyl-CoA. (S)-3-Hydroxytetradecanoyl-CoA + NAD+ <=> 3-Oxotetradecanoyl-CoA + NADH (R04739, EC 1.1.1.211, 1.1.1.35). Catalysed by 3-hydroxyacyl-CoA dehydrogenase: 124310521; enoyl-CoA hydratase / long-chain 3-hydroxyacyl-CoA dehydrogenase: Mtpalpha.
23) (S)-3-Hydroxytetradecanoyl-CoA <=> trans-Tetradec-2-enoyl-CoA. (S)-3-Hydroxytetradecanoyl-CoA <=> trans-Tetradec-2-enoyl-CoA + H2O (R04740, EC 4.2.1.17). Catalysed by enoyl-CoA hydratase / long-chain 3-hydroxyacyl-CoA dehydrogenase: Mtpalpha.
24) trans-Tetradec-2-enoyl-CoA => Tetradecanoyl-CoA. Tetradecanoyl-CoA + NADP+ <=> trans-Tetradec-2-enoyl-CoA + NADPH + H+ (R03989, EC 1.3.1.38). Catalysed by mitochondrial enoyl-[acyl-carrier protein] reductase / trans-2-enoyl-CoA reductase: 124306840.
25) Tetradecanoyl-CoA + Acetyl-CoA => 3-Oxopalmitoyl-CoA. Tetradecanoyl-CoA + Acetyl-CoA <=> CoA + 3-Oxopalmitoyl-CoA (R03991, EC 2.3.1.16). Catalysed by acetyl-CoA acyltransferase 2: yip2; acetyl-CoA acyltransferase: Mtpbeta.
26) 3-Oxopalmitoyl-CoA <=> (S)-3-Hydroxyhexadecanoyl-CoA. (S)-3-Hydroxyhexadecanoyl-CoA + NAD+ <=> 3-Oxopalmitoyl-CoA + NADH + H+ (R04737, EC 1.1.1.211, 1.1.1.35). Catalysed by 3-hydroxyacyl-CoA dehydrogenase: 124310521; enoyl-CoA hydratase / long-chain 3-hydroxyacyl-CoA dehydrogenase: Mtpalpha.
27) (S)-3-Hydroxyhexadecanoyl-CoA <=> trans-Hexadec-2-enoyl-CoA. (S)-3-Hydroxyhexadecanoyl-CoA <=> trans-Hexadec-2-enoyl-CoA + H2O (R04738, EC 4.2.1.17). Catalysed by enoyl-CoA hydratase / long-chain 3-hydroxyacyl-CoA dehydrogenase: Mtpalpha.
28) trans-Hexadec-2-enoyl-CoA => Palmitoyl-CoA. Palmitoyl-CoA + NADP+ <=> trans-Hexadec-2-enoyl-CoA + NADPH + H+ (R01278, EC 1.3.1.38). Catalysed by mitochondrial enoyl-[acyl-carrier protein] reductase / trans-2-enoyl-CoA reductase: 124306840.

Further reactions
- Malonyl-CoA + Very-long-chain acyl-CoA => Very-long-chain 3-oxoacyl-CoA. Very-long-chain acyl-CoA + Malonyl-CoA <=> Very-long-chain 3-oxoacyl-CoA + CO2 + CoA (R10825, EC 2.3.1.199). Catalysed by elongation of very long chain fatty acids protein 6: Baldspot (124303753).
- Very-long-chain trans-2,3-dehydroacyl-CoA => Long-chain acyl-CoA. Very-long-chain acyl-CoA + NADP+ <=> Very-long-chain trans-2,3-dehydroacyl-CoA + NADPH + H+ (R10828, EC 1.3.1.93). Catalysed by very-long-chain enoyl-CoA reductase: Sc2 (124302085).

This pathway is Fatty acid elongation - Neodiprion virginianus.
KEGG pathway nvg00062
Class: Metabolism > Lipid metabolism

Modules complete in this genome
- Fatty acid elongation in mitochondria (M00085)
